# Protein homeostasis > autophagy > phagophore expansion > membrane shuttling > ATG9-2-18 membrane-recruiting complex > component ATG18

Organism: Petunia axillaris
Source: MapMan bin assignment (PLAZA 5.0)

Genes assigned to this bin (8):
Peaxi162Scf00037g00925, Peaxi162Scf00038g00328, Peaxi162Scf00045g01447, Peaxi162Scf00071g00635, Peaxi162Scf00213g01214, Peaxi162Scf00304g00087, Peaxi162Scf00434g00727, Peaxi162Scf01086g00110

Identifier: 19.3.3.5.1.3
Parent bin: Protein homeostasis > autophagy > phagophore expansion > membrane shuttling > ATG9-2-18 membrane-recruiting complex
